UDP-α-D-galacturonate biosynthesis I (from UDP-D-glucuronate)

Organism: Spirodela polyrhiza
Source: SpirodelaCyc enzyme list, placed on PMN pathways by enzyme name (computationally predicted pathway/genome database)

Reactions in order:
1. UDP-α-D-glucuronate => UDP-α-D-galacturonate (EC 5.1.3.6; UDP-GLUCURONATE-4-EPIMERASE-RXN)
   enzyme: UDP-glucuronate 4-epimerase, encoded by SPIPO12G0050900, SPIPO0G0118000, SPIPO16G0004300, SPIPO16G0004500, SPIPO16G0004400, SPIPO5G0009300, SPIPO11G0031000, SPIPO9G0068200, SPIPO11G0031400

Genes (9): SPIPO12G0050900, SPIPO0G0118000, SPIPO16G0004300, SPIPO16G0004500, SPIPO16G0004400, SPIPO5G0009300, SPIPO11G0031000, SPIPO9G0068200, SPIPO11G0031400

Identifier: PWY-4861
Synonyms: UDP-galacturonic acid biosynthesis; UDP-GalA biosynthesis; UDP-D-galacturonate biosynthesis I (from UDP-D-glucuronate)
Pathway class: UDP-sugar Biosynthesis
Part of: UDP-sugars interconversion
Evidence in the reference record: computational

Summary (from the reference record of this pathway):
General Information: Galacturonate (GalA) is a major sugar residue of plant polysaccharides and a minor component of some plant arabinogalactan proteins [PMID 8727785]. GalA is also found in various cell-surface polysaccharides of different Gram-negative and Gram-positive bacteria (for review, see [PMID 15563616]). The incorporation of GalA into those polysaccharides is performed by transfer of the GalA residue from its activated nucleotide-sugar form: UDP-α-D-galacturonate (UDP-GalA). This nucleotide sugar is formed through the conversion of UDP-α-D-glucuronate (UDP-GlcA) to UDP-GalA by a nucleotide-sugar 4-epimerase. For some plants, the UDP-α-D-glucuronate biosynthesis (from myo-inositol) leading to the formation of UDP-GlcA from myo-inositol was shown to be a major source of UDP-GalA. However, myo-inositol is not always a quantitatively important source of carbon for cell wall uronide and pentose units.
